Receptor: K4B1J8
Organism: Solanum lycopersicum

Ligands in cell-cell communication lists:
- K4CVB0: listed by PlantPhoneDB; from orthologs